EMBL GEMs Bacillus xerothermodurans ATCC 27380: Nucleotide Salvage Pathway
Organism: Bacillus xerothermodurans ATCC 27380
102 reactions and 53 genes.
The model file names no subsystems; reactions are grouped by the subsystem or pathway that their identifiers have in BiGG, VMH, KEGG or MetaCyc, so a group may be only a fragment of its pathway.

reaction | equation | compartment | EC | gene rule | PMID
23PDE2pp: 2',3'-cyclic-nucleotide phosphodiesterase (UMP) (periplasm) | 2',3'-Cyclic UMP + H2O => 3'-UMP + H+ | periplasm | 3.1.4.16 | WP_089198703.1 or WP_089200496.1 | -
3NTD2pp: 3'-nucleotidase (UMP) (periplasm) | 3'-UMP + H2O => Phosphate + Uridine | periplasm | 3.1.3.6 | WP_089198703.1 | -
23PDE4pp: 2',3'-cyclic-nucleotide phosphodiesterase (CMP) (periplasm) | 2',3'-Cyclic CMP + H2O => 3'-cmp + H+ | periplasm | 3.1.4.16 | WP_089198703.1 or WP_089200496.1 | -
3NTD4pp: 3'-nucleotidase (CMP) (periplasm) | 3'-cmp + H2O => Cytidine + Phosphate | periplasm | 3.1.3.6 | WP_089198703.1 or WP_089200496.1 | -
23PDE7pp: 2',3'-cyclic-nucleotide phosphodiesterase (AMP) (periplasm) | 2',3'-Cyclic AMP + H2O => 3'-AMP + H+ | periplasm | 3.1.4.16 | WP_089198703.1 or WP_089200496.1 | -
3NTD7pp: 3'-nucleotidase (AMP) (periplasm) | 3'-AMP + H2O => Adenosine + Phosphate | periplasm | 3.1.3.6 | WP_089198703.1 or WP_089200496.1 | -
23PDE9pp: 2',3'-cyclic-nucleotide phosphodiesterase (GMP) (periplasm) | 2',3'-Cyclic GMP + H2O => 3'-GMP + H+ | periplasm | 3.1.4.16 | WP_089198703.1 or WP_089200496.1 | -
3NTD9pp: 3'-nucleotidase (GMP) (periplasm) | 3'-GMP + H2O => Guanosine + Phosphate | periplasm | 3.1.3.6 | WP_089198703.1 or WP_089200496.1 | -
ADK1: Adenylate kinase | AMP + ATP <=> 2 ADP | cytosol | 2.7.4.3 | WP_089201732.1 | -
ADK3: Adentylate kinase (GTP) | AMP + GTP <=> ADP + GDP | cytosol | 2.7.4.4 | WP_089201118.1 | -
ADNCYC: Adenylate cyclase | ATP => CAMP + Diphosphate | cytosol | 4.6.1.1 | - | -
PDE1: 3',5'-cyclic-nucleotide phosphodiesterase | CAMP + H2O => AMP + H+ | cytosol | 3.1.4.53 | WP_089199399.1 | -
ATPHs: ATP amine hydrolysis (spontaneous) | ATP + H+ + H2O => ITP + Ammonium | cytosol | 3.5.4.18 | none (spontaneous) | -
NTP10: Nucleoside-triphosphatase (ITP) | H2O + ITP => H+ + IDP + Phosphate | cytosol | 3.6.1.5 | WP_089198290.1 | -
NTPP9: Nucleoside triphosphate pyrophosphorylase (itp) | H2O + ITP => H+ + IMP + Diphosphate | cytosol | 3.6.1.8 | WP_089200940.1 or WP_089201686.1 | -
NTD11: 5'-nucleotidase (IMP) | H2O + IMP => Inosine + Phosphate | cytosol | 3.1.3.5 | WP_089199595.1 | -
INSH: Inosine hydrolase | H2O + Inosine => Hypoxanthine + D-Ribose | cytosol | 3.2.2.8 | WP_089198577.1 | -
HXAND: Hypoxanthine dehydrogenase | H2O + Hypoxanthine + NAD+ => H+ + NADH + Xanthine | cytosol | 1.17.1.4 | WP_089200131.1 | -
PUNP7: Purine-nucleoside phosphorylase (Xanthosine) | Phosphate + Xanthosine <=> Alpha-D-Ribose 1-phosphate + Xanthine | cytosol | 2.4.2.1 | WP_089199151.1 or WP_089199152.1 | -
PUNP1: Purine-nucleoside phosphorylase (Adenosine) | Adenosine + Phosphate <=> Adenine + Alpha-D-Ribose 1-phosphate | cytosol | 2.4.2.1 | WP_089199151.1 or WP_089199152.1 | -
ADD: Adenine deaminase | Adenine + H+ + H2O => Hypoxanthine + Ammonium | cytosol | 3.5.4.2 | WP_089200120.1 | -
HXPRT: Hypoxanthine phosphoribosyltransferase (Hypoxanthine) | Hypoxanthine + 5-Phospho-alpha-D-ribose 1-diphosphate => IMP + Diphosphate | cytosol | 2.4.2.8 | WP_089201697.1 | -
PUNP5: Purine-nucleoside phosphorylase (Inosine) | Inosine + Phosphate <=> Hypoxanthine + Alpha-D-Ribose 1-phosphate | cytosol | 2.4.2.15 | WP_089199151.1 or WP_089199152.1 | -
PUNP6: Purine-nucleoside phosphorylase (Deoxyinosine) | Deoxyinosine + Phosphate <=> 2-Deoxy-D-ribose 1-phosphate + Hypoxanthine | cytosol | 2.4.2.4 | WP_089199151.1 or WP_089199152.1 | -
DURIPP: Deoxyuridine phosphorylase | Deoxyuridine + Phosphate <=> 2-Deoxy-D-ribose 1-phosphate + Uracil | cytosol | 2.4.2.4 | WP_089199147.1 or WP_089199151.1 | -
PUNP2: Purine-nucleoside phosphorylase (Deoxyadenosine) | Deoxyadenosine + Phosphate <=> 2-Deoxy-D-ribose 1-phosphate + Adenine | cytosol | 2.4.2.1 | WP_089199151.1 or WP_089199152.1 | -
PUNP4: Purine-nucleoside phosphorylase (Deoxyguanosine) | Deoxyguanosine + Phosphate <=> 2-Deoxy-D-ribose 1-phosphate + Guanine | cytosol | 2.4.2.4 | WP_089199151.1 or WP_089199152.1 | -
TMDPP: Thymidine phosphorylase | Phosphate + Thymidine <=> 2-Deoxy-D-ribose 1-phosphate + Thymine | cytosol | 2.4.2.4 | WP_089199147.1 | -
GUAPRT: Guanine phosphoribosyltransferase | Guanine + 5-Phospho-alpha-D-ribose 1-diphosphate => GMP + Diphosphate | cytosol | 2.4.2.8 | WP_089201383.1 or WP_089201674.1 or WP_089201697.1 | -
GK1: Guanylate kinase (GMP:ATP) | ATP + GMP <=> ADP + GDP | cytosol | 2.7.4.8 | WP_089198298.1 or WP_089201118.1 | -
NTD9: 5'-nucleotidase (GMP) | GMP + H2O => Guanosine + Phosphate | cytosol | 3.1.3.5 | WP_089199595.1 or WP_089201014.1 | -
PUNP3: Purine-nucleoside phosphorylase (Guanosine) | Guanosine + Phosphate <=> Guanine + Alpha-D-Ribose 1-phosphate | cytosol | 2.4.2.15 | WP_089199151.1 or WP_089199152.1 | -
PYNP2r: Pyrimidine-nucleoside phosphorylase (uracil) | Phosphate + Uridine <=> Alpha-D-Ribose 1-phosphate + Uracil | cytosol | 2.4.2.3 | WP_089199147.1 | -
DURADx: Dihydrouracil dehydrogenase (NAD) | 5,6-dihydrouracil + NAD+ <=> H+ + NADH + Uracil | cytosol | 1.3.1.1 | - | -
UPPRT: Uracil phosphoribosyltransferase | 5-Phospho-alpha-D-ribose 1-diphosphate + Uracil => Diphosphate + UMP | cytosol | 2.4.2.9 | WP_089198664.1 or WP_089201501.1 | -
NTD2: 5'-nucleotidase (UMP) | H2O + UMP => Phosphate + Uridine | cytosol | 3.1.3.5 | WP_089198975.1 or WP_089199595.1 or WP_089199618.1 or WP_089199898.1 or WP_089201014.1 | -
URIK1: Uridine kinase  ATPUridine | ATP + Uridine => ADP + H+ + UMP | cytosol | 2.7.1.48 | WP_089198898.1 | -
UMPK: UMP kinase | ATP + UMP <=> ADP + UDP | cytosol | 2.7.4.4 | WP_089198193.1 or WP_089199111.1 | -
URIK2: Uridine kinase (GTP:Uridine) | GTP + Uridine => GDP + H+ + UMP | cytosol | 2.7.1.48 | WP_089198898.1 | -
ADPT: Adenine phosphoribosyltransferase | Adenine + 5-Phospho-alpha-D-ribose 1-diphosphate => AMP + Diphosphate | cytosol | 2.4.2.8 | WP_089201383.1 or WP_089201674.1 | -
XAND: Xanthine dehydrogenase | H2O + NAD+ + Xanthine => H+ + NADH + Urate | cytosol | 1.17.1.4 | WP_089200131.1 | -
XPPT: Xanthine phosphoribosyltransferase | 5-Phospho-alpha-D-ribose 1-diphosphate + Xanthine => Diphosphate + Xanthosine 5'-phosphate | cytosol | 2.4.2.8 | WP_089199783.1 | -
NTD10: 5'-nucleotidase (XMP) | H2O + Xanthosine 5'-phosphate => Phosphate + Xanthosine | cytosol | 3.1.3.5 | WP_089199595.1 or WP_089201014.1 | -
XTSNH: Xanthosine hydrolase | H2O + Xanthosine => D-Ribose + Xanthine | cytosol | 3.2.2.1 | WP_089198577.1 | -
CYTK1: Cytidylate kinase (CMP) | ATP + CMP <=> ADP + CDP | cytosol | 2.7.4.25 | WP_089199111.1 | -
NDPK3: Nucleoside-diphosphate kinase (ATP:CDP) | ATP + CDP <=> ADP + CTP | cytosol | 2.7.4.6 | WP_089199088.1 | -
NTP5: Nucleoside-triphosphatase (CTP) | CTP + H2O => CDP + H+ + Phosphate | cytosol | 3.6.1.5 | WP_089198290.1 | -
RNDR3: Ribonucleoside-diphosphate reductase (CDP) | CDP + Reduced thioredoxin => DCDP + H2O + Oxidized thioredoxin | cytosol | 1.17.4.1 | WP_089199521.1 or WP_089199771.1 or (WP_089200483.1 and WP_089200484.1) | -
CYTK2: Cytidylate kinase (dCMP) | ATP + DCMP <=> ADP + DCDP | cytosol | 2.7.4.25 | WP_089199111.1 | -
NDPK7: Nucleoside-diphosphate kinase (ATP:dCDP) | ATP + DCDP <=> ADP + DCTP | cytosol | 2.7.4.6 | WP_089199088.1 | -
NTPP3: Nucleoside triphosphate pyrophosphorylase (dctp) | DCTP + H2O => DCMP + H+ + Diphosphate | cytosol | 3.6.1.65 | WP_089198763.1 or WP_089201686.1 | -
NTD3: 5'-nucleotidase (dCMP) | DCMP + H2O => Deoxycytidine + Phosphate | cytosol | 3.1.3.89 | WP_089201014.1 | -
DCYTD: Deoxycytidine deaminase | Deoxycytidine + H+ + H2O => Deoxyuridine + Ammonium | cytosol | 3.5.4.5 | WP_089198463.1 | -
DURIK1: Deoxyuridine kinase (ATP:Deoxyuridine) | ATP + Deoxyuridine => ADP + DUMP + H+ | cytosol | 2.7.1.21 | WP_089201333.1 | -
NTD1: 5'-nucleotidase (dUMP) | DUMP + H2O => Deoxyuridine + Phosphate | cytosol | 3.1.3.89 | WP_089198975.1 or WP_089199618.1 or WP_089199898.1 or WP_089201014.1 | -
TMDS: Thymidylate synthase | DUMP + 5,10-Methylenetetrahydrofolate => 7,8-Dihydrofolate + DTMP | cytosol | 2.1.1.45 | WP_089200089.1 | -
DTMPK: DTMP kinase | ATP + DTMP <=> ADP + DTDP | cytosol | 2.7.4.9 | WP_089201657.1 | -
NDPK4: Nucleoside-diphosphate kinase (ATP:dTDP) | ATP + DTDP <=> ADP + DTTP | cytosol | 2.7.4.6 | WP_089199088.1 | -
NTPP7: Nucleoside triphosphate pyrophosphorylase (dttp) | DTTP + H2O => DTMP + H+ + Diphosphate | cytosol | 3.6.1.19 | WP_089201686.1 | -
NTD5: 5'-nucleotidase (dTMP) | DTMP + H2O => Phosphate + Thymidine | cytosol | 3.1.3.89 | WP_089198975.1 or WP_089199618.1 or WP_089199898.1 or WP_089201014.1 | -
TMDK1: Thymidine kinase (ATP:thymidine) | ATP + Thymidine => ADP + DTMP + H+ | cytosol | 2.7.1.21 | WP_089201333.1 | -
URIDK2r: Uridylate kinase (dUMP) | ATP + DUMP <=> ADP + DUDP | cytosol | 2.7.4.9 | WP_089198193.1 or WP_089199111.1 or WP_089201657.1 | -
NDPK6: Nucleoside-diphosphate kinase (ATP:dUDP) | ATP + DUDP <=> ADP + DUTP | cytosol | 2.7.4.6 | WP_089199088.1 | -
DUTPDP: DUTP diphosphatase | DUTP + H2O => DUMP + H+ + Diphosphate | cytosol | 3.6.1.23 | WP_089198174.1 | -
NTPP4: Nucleoside triphosphate pyrophosphorylase (ctp) | CTP + H2O => CMP + H+ + Diphosphate | cytosol | 3.6.1.8 | WP_089198763.1 or WP_089201686.1 | -
RNTR3: Ribonucleoside triphosphate reductase  CTP | CTP + Reduced thioredoxin => DCTP + H2O + Oxidized thioredoxin | cytosol | 1.17.4.2 | WP_089199494.1 | -
DGUNC: Diguanylate cyclase | 2 GTP => 2 Diphosphate + Cyclic diguanosine monophosphate | cytosol | - | WP_089200283.1 or WP_089200567.1 or WP_089200572.1 or WP_089200679.1 or WP_089200739.1 or WP_089200937.1 or WP_089201339.1 | -
GTPHs: GTP amine hydrolysis (spontaneous) | GTP + H+ + H2O => Ammonium + XTP | cytosol | - | none (spontaneous) | -
NTPP11: Nucleoside triphosphate pyrophosphorylase (xtp) | H2O + XTP => H+ + Diphosphate + Xanthosine 5'-phosphate | cytosol | 3.6.1.66 | WP_089200940.1 | -
LDGUNPD: Linear diguanylate phosphodiesterase | H2O + 5-Phosphoguanylyl(3->5)guanosine => 2 GMP + H+ | cytosol | - | - | -
NDPK1: Nucleoside-diphosphate kinase (ATP:GDP) | ATP + GDP <=> ADP + GTP | cytosol | 2.7.4.6 | WP_089199088.1 | -
NDPK2: Nucleoside-diphosphate kinase (ATP:UDP) | ATP + UDP <=> ADP + UTP | cytosol | 2.7.4.6 | WP_089199088.1 | -
NTPP8: Nucleoside triphosphate pyrophosphorylase (utp) | H2O + UTP => H+ + Diphosphate + UMP | cytosol | 3.6.1.8 | WP_089201686.1 | -
RNTR4: Ribonucleoside triphosphate reductase  UTP | Reduced thioredoxin + UTP => DUTP + H2O + Oxidized thioredoxin | cytosol | 1.17.4.2 | WP_089199494.1 | -
NNATr: Nicotinate-nucleotide adenylyltransferase | ATP + H+ + Nicotinate D-ribonucleotide <=> Deamino-NAD+ + Diphosphate | cytosol | 2.7.7.18 | WP_089198674.1 | -
NTD4: 5'-nucleotidase (CMP) | CMP + H2O => Cytidine + Phosphate | cytosol | 3.1.3.91 | WP_089199595.1 or WP_089201014.1 | -
CYTD: Cytidine deaminase | Cytidine + H+ + H2O => Ammonium + Uridine | cytosol | 3.5.4.5 | WP_089198463.1 | -
CYTDK1: ATP:cytidine 5'-phosphotransferase | ATP + Cytidine => ADP + CMP + H+ | cytosol | 2.7.1.48 | WP_089198898.1 | -
CYTDK2: Cytidine kinase (GTP) | Cytidine + GTP => CMP + GDP + H+ | cytosol | 2.7.1.48 | WP_089198898.1 | -
NTD7: 5'-nucleotidase (AMP) | AMP + H2O => Adenosine + Phosphate | cytosol | 3.1.3.5 | WP_089199595.1 or WP_089201014.1 | -
NTP3: Nucleoside-triphosphatase (GTP) | GTP + H2O => GDP + H+ + Phosphate | cytosol | 3.6.5.6 | WP_089198290.1 | -
NTPP2: Nucleoside triphosphate pyrophosphorylase (gtp) | GTP + H2O => GMP + H+ + Diphosphate | cytosol | 3.6.1.8 | WP_089198484.1 or WP_089201686.1 or WP_089201884.1 | -
NTPP6: Nucleoside triphosphate pyrophosphorylase (atp) | ATP + H2O => AMP + H+ + Diphosphate | cytosol | 3.6.1.8 | WP_089201686.1 | -
NTPTP2: Nucleoside triphosphate tripolyhydrolase | GTP + H2O => Guanosine + Inorganic triphosphate | cytosol | - | WP_089200096.1 | -
RNDR1: Ribonucleoside-diphosphate reductase (ADP) | ADP + Reduced thioredoxin => DADP + H2O + Oxidized thioredoxin | cytosol | 1.17.4.1 | WP_089199521.1 or WP_089199771.1 or (WP_089200483.1 and WP_089200484.1) | -
DADK: Deoxyadenylate kinase | ATP + DAMP <=> ADP + DADP | cytosol | 2.7.4.3 | WP_089199060.1 or WP_089201732.1 | -
NDPK8: Nucleoside-diphosphate kinase (ATP:dADP) | ATP + DADP <=> ADP + DATP | cytosol | 2.7.4.6 | WP_089199088.1 | -
DATPHs: DATP amine hydrolysis (spontaneous) | DATP + H+ + H2O => DITP + Ammonium | cytosol | - | none (spontaneous) | -
NTPP10: Nucleoside triphosphate pyrophosphorylase (ditp) | DITP + H2O => DIMP + H+ + Diphosphate | cytosol | 3.6.1.66 | WP_089200940.1 or WP_089201686.1 | -
NTD12: 5'-nucleotidase (dIMP) | DIMP + H2O => Deoxyinosine + Phosphate | cytosol | - | - | -
NTPP5: Nucleoside triphosphate pyrophosphorylase (datp) | DATP + H2O => DAMP + H+ + Diphosphate | cytosol | 3.6.1.19 | WP_089201686.1 | -
NTD6: 5'-nucleotidase (dAMP) | DAMP + H2O => Deoxyadenosine + Phosphate | cytosol | 3.1.3.89 | WP_089201014.1 | -
RNDR1b: Ribonucleoside-diphosphate reductase (ADP) (glutaredoxin) | ADP + Glutaredoxin (reduced) => DADP + Glutaredoxin (oxidized) + H2O | cytosol | - | - | -
RNDR2: Ribonucleoside-diphosphate reductase (GDP) | GDP + Reduced thioredoxin => DGDP + H2O + Oxidized thioredoxin | cytosol | 1.17.4.1 | WP_089199521.1 or WP_089199771.1 or (WP_089200483.1 and WP_089200484.1) | -
DGK1: Deoxyguanylate kinase (dGMP:ATP) | ATP + DGMP <=> ADP + DGDP | cytosol | 2.7.4.8 | WP_089198298.1 or WP_089201118.1 | -
NDPK5: Nucleoside-diphosphate kinase (ATP:dGDP) | ATP + DGDP <=> ADP + DGTP | cytosol | 2.7.4.6 | WP_089199088.1 | -
NTPP1: Nucleoside triphosphate pyrophosphorylase (dgtp) | DGTP + H2O => DGMP + H+ + Diphosphate | cytosol | 3.6.1.19 | WP_089198484.1 or WP_089201686.1 or WP_089201884.1 | -
NTD8: 5'-nucleotidase (dGMP) | DGMP + H2O => Deoxyguanosine + Phosphate | cytosol | 3.1.3.89 | WP_089201014.1 | -
NTPTP1: Nucleoside triphosphate tripolyhydrolase | DGTP + H2O => Deoxyguanosine + Inorganic triphosphate | cytosol | 3.1.5.1 | WP_089200096.1 | -
RNDR4: Ribonucleoside-diphosphate reductase (UDP) | Reduced thioredoxin + UDP => DUDP + H2O + Oxidized thioredoxin | cytosol | 1.17.4.1 | WP_089199521.1 or WP_089199771.1 or (WP_089200483.1 and WP_089200484.1) | -
RNTR1: Ribonucleoside triphosphate reductase  ATP | ATP + Reduced thioredoxin => DATP + H2O + Oxidized thioredoxin | cytosol | 1.17.4.2 | WP_089199494.1 | -
RNTR2: Ribonucleoside triphosphate reductase  GTP | GTP + Reduced thioredoxin => DGTP + H2O + Oxidized thioredoxin | cytosol | 1.17.4.2 | WP_089199494.1 | -